Pyridoxine 5'-phosphate biosynthesis in Streptomyces spongiae

Class: Cofactor biosynthesis. Proteins placed by automatic annotation (unreviewed entries).

Sub-pathway: pyridoxine 5'-phosphate from D-erythrose 4-phosphate
Step 3 of 5: phosphoserine transaminase (EC 2.6.1.52). Genes: serC (FNH08_42460, A0A5N8XWY9)
  4-(phosphooxy)-L-threonine + 2-oxoglutarate = (R)-3-hydroxy-2-oxo-4-phosphooxybutanoate + L-glutamate [RHEA:16573]
  O-phospho-L-serine + 2-oxoglutarate = 3-phosphooxypyruvate + L-glutamate [RHEA:14329]
